UTP and CTP dephosphorylation I

Organism: Zea mays Ky21
Source: MaizeGDB_E2P2_Ky21 E2P2 pathway table (computationally predicted pathway/genome database)
The source copy stores no step order; order and directions below are inferred from shared metabolites.

Reactions in order:
1. 2 H2O + UTP => 2 H+ + 2 phosphate + UMP (EC 3.6.1.5; RXN-12199)
   enzyme: apyrase, encoded by Zm00031ab016210, Zm00031ab043030, Zm00031ab062740, Zm00031ab115570, Zm00031ab116640, Zm00031ab162350, Zm00031ab174560, Zm00031ab203570, Zm00031ab227850, Zm00031ab246570, Zm00031ab301140, Zm00031ab344500, Zm00031ab407690, Zm00031ab422350, Zm00031ab432100
2. UMP + H2O => uridine + phosphate (EC 3.1.3.5; RXN-14025)
   enzyme: 5'-nucleotidase, encoded by Zm00031ab061710, Zm00031ab160880, Zm00031ab227400, Zm00031ab314500, Zm00031ab326530, Zm00031ab347510, Zm00031ab375780
3. ATP + UTP + L-glutamine + H2O => 2 H+ + ADP + phosphate + CTP + L-glutamate (EC 6.3.4.2; CTPSYN-RXN)
   enzyme: CTP synthase (glutamine hydrolyzing), encoded by Zm00031ab142060, Zm00031ab163990, Zm00031ab168150, Zm00031ab308030, Zm00031ab357970, Zm00031ab372670, Zm00031ab373750
4. CMP + H2O => cytidine + phosphate (EC 3.1.3.91, 3.1.3.5; RXN-14026)
   enzyme: 7-methylguanosine nucleotidase, encoded by Zm00031ab227400

Genes (29): Zm00031ab016210, Zm00031ab043030, Zm00031ab062740, Zm00031ab115570, Zm00031ab116640, Zm00031ab162350, Zm00031ab174560, Zm00031ab203570, Zm00031ab227850, Zm00031ab246570, Zm00031ab301140, Zm00031ab344500, Zm00031ab407690, Zm00031ab422350, Zm00031ab432100, Zm00031ab061710, Zm00031ab160880, Zm00031ab227400, Zm00031ab314500, Zm00031ab326530, Zm00031ab347510, Zm00031ab375780, Zm00031ab142060, Zm00031ab163990, Zm00031ab168150, Zm00031ab308030, Zm00031ab357970, Zm00031ab372670, Zm00031ab373750

Identifier: PWY-7185
Synonyms: pyrimidine nucleotides dephosphorylation
Pathway class: UTP and CTP Dephosphorylation
Linked pathways: UTP -> superpathway of pyrimidine ribonucleotides de novo biosynthesis
Evidence in the reference record: computational

Summary (from the reference record of this pathway):
General Background The de novo pathway of pyrimidine nucleotide synthesis produces only the uridine ribonucleotide UMP. All other ribo- and deoxyribonucleotides have to be derived from that nucleotide. Neither UMP nor UDP can be directly converted to CMP or CDP, respectively. The only uridine-based nucleotide that can be converted to a cytidine-based nucleotide is the triphosphate form UTP. Thus the conversion of uridine-based nucleotides to cytidine-based nucleotides involves the phosphorylation of the de novo-synthesized UMP to UTP and its conversion to CTP (see UTP and CTP de novo biosynthesis). Since the mono- and diphosphate forms are essential for protein and lipid glycosylation reactions (for example, in compounds such as CDP-glycerol and CMP-3-deoxy-β-D-manno-octulosonate), nucleotide triphosphates need to be dephosphorylated to the mono- and diphosphate forms. There are many enzymes that catalyze phosphorylation, dephosphorylation, and amination of pyrimidine nucleotides, and these enzymes are often restricted to specific taxonomic groups. Thus, several pathway variants exist in MetaCyc to describe these transformations. About This Pathway This pathway is predicted to occur only in eukaryotes and thermophilic bacteria and archaea, since one of its key enzymes, EC 3.6.1.15, nucleoside-triphosphatase, is not present in mesophilic bacteria (note that in this pathway display, the reactions of this enzyme are actually labeled as [EC 3.6.1.5]). This enzyme removes the terminal phosphate group from nucleoside triphosphates, generating the corresponding diphophates. Even though the enzymes EC 6.3.4.2, CTP synthase (glutamine hydrolysing), CTP synthase, and EC 3.1.3.5, 5′-nucleotidase, 5′-nucleotidase, have not been studied in plants at this time, they are predicted to function in them [PMID 16669783].
